One subsystem of EMBL GEMs Hydrocarboniphaga effusa AP103, a genome-scale metabolic model of Hydrocarboniphaga effusa AP103: 3 reactions and 1 gene.
The model file names no subsystems; reactions are grouped by the subsystem or pathway that their identifiers have in BiGG, VMH, KEGG or MetaCyc, so a group may be only a fragment of its pathway.

- CTP + H+ + H2O -> Ammonium + UTP in the cytosol. DCTP deaminase (EC 3.5.4.13), encoded by WP_040454237.1.
- Cytidine + ITP -> CMP + H+ + IDP in the cytosol. ITP:cytidine 5'-phosphotransferase (EC 2.7.1.48), no gene assigned.
- ITP + Uridine -> H+ + IDP + UMP in the cytosol. Uridine kinase (ITP:Uridine) (EC 2.7.1.48), no gene assigned.

Subsystem: Pyrimidine metabolism